One subsystem of 754.3 (emmamglass/ProbioticsAndWomensHealth), a genome-scale metabolic model of Pasteurella dagmatis: 11 reactions and 17 genes.
The model file names no subsystems; reactions are grouped by the subsystem or pathway that their identifiers have in BiGG, VMH, KEGG or MetaCyc, so a group may be only a fragment of its pathway.
The model names genes by KEGG entries, such as mmed:Mame_04769. These are probably homologs, not this organism's own genes.

reaction | equation | compartment | EC | gene rule | PMID
(R)-S-Lactoylglutathione methylglyoxal-lyase (isomerizing) | (R)-S-Lactoylglutathione <=> GSH + 2-Oxopropanal | cytosol | 4.4.1.5 | pdag:4362423_01308 or mmed:Mame_04769 | -
Glyoxalase Ii | H2O + (R)-S-Lactoylglutathione <=> GSH + H+ + D-Lactate | cytosol | 3.1.2.6 | srg:XF24_00487 or maq:Maqu_1536 or pdag:4362423_00927 or pdag:4362423_01030 | -
Aldehyde Dehydrogenase | H2O + NAD + 2-Oxopropanal <=> NADH + Pyruvate + 2 H+ | cytosol | 1.2.1.22, 1.2.1.23, 1.2.1.3 | pdag:4362423_01527 | -
L-Lactate Dehydrogenase (Ferricytochrome) | 2 Cytochrome c3+ + L-Lactate <=> 2 Cytochrome c2+ + Pyruvate + 2 H+ | cytosol | 1.1.2.3 | spiu:SPICUR_03650 | -
NTP:pyruvate O2-phosphotransferase | NTP + Pyruvate <=> NDP + Phosphoenolpyruvate + H+ | cytosol | 2.7.1.40 | pdag:4362423_00790 | -
Phosphoenolpyruvate Carboxylase | H2O + CO2 + Phosphoenolpyruvate <=> Phosphate + Oxaloacetate + H+ | cytosol | 4.1.1.31 | pdag:4362423_00814 | -
Oxaloacetate Carboxy-Lyase (Pyruvate-Forming) | Oxaloacetate + H+ => CO2 + Pyruvate | cytosol | 1.1.1.38, 1.1.1.40, 4.1.1.112 | pdag:4362423_01742 or pdag:4362423_01741 | -
Malate Dehydrogenase (Oxaloacetate Decarboxylating) (Nadp+) | NADP + L-Malate <=> NADPH + CO2 + Pyruvate | cytosol | 1.1.1.40 | pdag:4362423_01370 | -
Pyruvate Formate Lyase | CoA + Pyruvate <=> Acetyl-CoA + Formate | cytosol | 2.3.1.54 | pdag:4362423_00369 or bhud:A6A11_07110 | -
Acylphosphatase | H2O + Acetylphosphate => Phosphate + Acetate + H+ | cytosol | 3.6.1.7 | pdag:4362423_00604 or pecq:AD017_30410 | -
(S)-lactaldehyde:NAD+ oxidoreductase | H2O + NAD + L-Lactaldehyde <=> NADH + 2 H+ + L-Lactate | cytosol | 1.2.1.-, 1.2.1.21, 1.2.1.22 | pdag:4362423_01527 | -

Genes: pdag:4362423_01742, pdag:4362423_01741, spiu:SPICUR_03650, pdag:4362423_01308, mmed:Mame_04769, srg:XF24_00487, maq:Maqu_1536, pdag:4362423_00927, pdag:4362423_01030, pdag:4362423_00814, pdag:4362423_00790, pdag:4362423_01370, pdag:4362423_00604, pecq:AD017_30410, pdag:4362423_01527, pdag:4362423_00369, bhud:A6A11_07110

Subsystem: Pyruvate metabolism